Organism: Oryza sativa japonica Nipponbare
Source: RiceCyc 3.0 (computationally predicted pathway/genome database)

Reaction steps:
1. L-arginine => CO2 + agmatine (EC 4.1.1.19)
   enzyme: unnamed (annotated "POLYAMINSYN3-PWY"), encoded by LOC_Os08g33620.1 (LOC_OS08G33620.1)
   enzyme: arginine decarboxylase, encoded by LOC_Os06g04070.1 (LOC_OS06G04070.1), LOC_Os04g01690.1 (LOC_OS04G01690.1)
2. H2O + agmatine => ammonia + N-carbamoylputrescine (EC 3.5.3.12)
   enzyme: agmatine deiminase, encoded by LOC_Os04g39210.1 (LOC_OS04G39210.1)
3. N-carbamoylputrescine + H2O => putrescine + CO2 + ammonia (EC 3.5.1.53)
   enzyme: N-carbamoylputrescine amidase, encoded by LOC_Os02g33080.1 (LOC_OS02G33080.1)
4. L-ornithine => CO2 + putrescine (EC 4.1.1.17)
   enzyme: ornithine decarboxylase, putative, encoded by LOC_Os04g04980.1 (LOC_OS04G04980.1)
5. S-adenosyl-L-methionine => CO2 + S-adenosyl-L-methioninamine (EC 4.1.1.50)
   enzyme: unnamed (annotated "POLYAMINSYN3-PWY"), encoded by LOC_Os09g24600.1 (LOC_OS09G24600.1), LOC_Os09g25620.1 (LOC_OS09G25620.1), LOC_Os05g13480.1 (LOC_OS05G13480.1), LOC_Os04g42090.1 (LOC_OS04G42090.1), LOC_Os02g39790.1 (LOC_OS02G39790.1)
   enzyme: adenosylmethionine decarboxylase, encoded by LOC_Os05g04990.1 (LOC_OS05G04990.1)
6. putrescine + S-adenosyl-L-methioninamine => spermidine + 5'-methylthioadenosine (EC 2.5.1.16)
   enzyme: spermidine synthase, encoded by LOC_Os07g22600.1 (LOC_OS07G22600.1), LOC_Os06g33710.1 (LOC_OS06G33710.1), LOC_Os02g15550.1 (LOC_OS02G15550.1)

Genes (15): LOC_Os08g33620.1, LOC_Os06g04070.1, LOC_Os04g01690.1, LOC_Os04g39210.1, LOC_Os02g33080.1, LOC_Os04g04980.1, LOC_Os09g24600.1, LOC_Os09g25620.1, LOC_Os05g04990.1, LOC_Os05g13480.1, LOC_Os04g42090.1, LOC_Os02g39790.1, LOC_Os07g22600.1, LOC_Os06g33710.1, LOC_Os02g15550.1

This is the pathway superpathway of polyamine biosynthesis II

Identifier: POLYAMINSYN3-PWY
Synonyms: polyamn
Pathway class: Amines and Polyamines Biosynthesis
Sub-pathways: spermidine biosynthesis; putrescine biosynthesis III; putrescine biosynthesis II
